RNA Polymerase II Transcription Initiation

Organism: Xenopus tropicalis
Source: Reactome R-XTR-75953; GO: transcription initiation at RNA polymerase II promoter (GO:0006367)

Inferred computationally, by protein orthology, from the curated human pathway; names of forms and residue numbers follow that pathway's proteins.

Part of: RNA Polymerase II Transcription Initiation And Promoter Clearance

PMID: 7601352, 11784853, 9405375, 8612591, 3667620

Steps in order:

Reaction 1: NTP Binds Active Site of RNA Polymerase II
Equation: 2 NTP(4-) + pol II open pre-initiation complex -> Pol II initiation complex
Location: nucleoplasm
Where:
  NTP(4-) = nucleoside 5'-triphoshate(4-)
  pol II open pre-initiation complex = complex of GTF2B, TFIIE, TFIIH, RNA Polymerase II (unphosphorylated):TFIIF complex, TFIID, TFIIA, Open DNA -10 to +2 containing RNA Polymerase II promoter
  TFIIE = complex of GTF2E1, GTF2E2
  TFIIH = complex of CAK, ERCC3, Ghost homologue of GTF2H3, ERCC2, GTF2H1, GTF2H2, GTF2H4, GTF2H5
  CAK = complex of MNAT1, CDK7, CCNH
  RNA Polymerase II (unphosphorylated):TFIIF complex = complex of RNA Polymerase II holoenzyme complex (unphosphorylated), TFIIF
  RNA Polymerase II holoenzyme complex (unphosphorylated) = complex of POLR2J, Ghost homologue of POLR2L, POLR2I, POLR2B, Ghost homologue of POLR2G, POLR2F, Ghost homologue of POLR2A, POLR2H, POLR2D, POLR2C, POLR2K, POLR2E
  TFIIF = complex of GTF2F2, GTF2F1
  TFIID = complex of TAF8, Ghost homologue of TAF6, taf9b, TAF5, TAF4, TAF3, Ghost homologue of TBP, TAF10, TAF11, TAF2, TAF7 (taf7L), TAF13, Ghost homologue of TAF4B, TAF12, TAF9B, Ghost homologue of TAF15, TAF1
  TFIIA = complex of Ghost homologue of GTF2A1(275-376), Ghost homologue of GTF2A1(1-274), GTF2A2
  Pol II initiation complex = complex of GTF2B, TFIIE, RNA Polymearse II:NTP:TFIIF complex, TFIID, TFIIA, template DNA opened from -10 to +2, with first nucleotide base-paired at 5'-end
  RNA Polymearse II:NTP:TFIIF complex = complex of TFIIH, RNA Polymerase II (unphosphorylated):TFIIF complex, NTP(4-)
PMID: 9405375
Follows, from another pathway: RNA Polymerase II Promoter Opening: First Transition (in RNA Polymerase II Transcription Initiation And Promoter Clearance)
Next: step 2

Reaction 2: Nucleophillic Attack by 3'-hydroxyl Oxygen of nascent transcript on the Alpha Phosphate of NTP
Equation: Pol II initiation complex -> Pol II Initiation complex with phosphodiester-PPi intermediate
Location: nucleoplasm
Where:
  Pol II Initiation complex with phosphodiester-PPi intermediate = complex of GTF2B, TFIIE, TFIIH, Template DNA hybrid with phosphodiester-PPi intermediate, RNA Polymerase II (unphosphorylated):TFIIF complex, TFIID, TFIIA
PMID: 9405375
Next: step 3

Reaction 3: Newly Formed Phosphodiester Bond Stabilized and PPi Released
Equation: Pol II Initiation complex with phosphodiester-PPi intermediate -> pol II transcription complex + PPi
Location: nucleoplasm
Where:
  pol II transcription complex = complex of GTF2B, TFIIE, TFIIH, RNA Polymerase II (unphosphorylated):TFIIF complex, TFIID, TFIIA, template DNA with first transcript dinucleotide, opened to +8 position
PMID: 9405375
Leads on, in another pathway, to: Addition of the third nucleotide on the nascent transcript (in RNA Polymerase II Promoter Escape); Unwinding DNA for the nascent transcript (in RNA Polymerase II Promoter Escape)

Members (36): ccnh, cdk7, ercc2, ercc3, gtf2a2, gtf2b, gtf2e1, gtf2e2, gtf2f1, gtf2f2, gtf2h1, gtf2h2, gtf2h4, gtf2h5, mnat1, polr2b, polr2c, polr2d, polr2e, polr2f, polr2h, polr2i, polr2j, polr2k, taf1, taf10, taf11, taf12, taf13, taf2, taf3, taf4, taf5, taf7L, taf8, taf9b